Riboflavin metabolism - Telluria mixta
KEGG pathway tmj00740
Organism: Telluria mixta (Prokaryotes > Bacteria > Betaproteobacteria > Telluria)
Projected from a reference pathway through KEGG orthologs, so not all of it need apply to this organism.
Class: Metabolism > Metabolism of cofactors and vitamins

## Riboflavin biosynthesis, plants and bacteria, GTP => riboflavin/FMN/FAD (module M00125, complete in this genome)
1) GTP => 2,5-Diamino-6-(5-phospho-D-ribosylamino)pyrimidin-4(3H)-one. GTP + 4 H2O <=> Formate + 2,5-Diamino-6-(5-phospho-D-ribosylamino)pyrimidin-4(3H)-one + 2 Orthophosphate (R00425, EC 3.5.4.25). Catalysed by GTP cyclohydrolase II: ribA (P0M04_18345); 3,4-dihydroxy 2-butanone 4-phosphate synthase / GTP cyclohydrolase II: ribBA (P0M04_32455).
2) 2,5-Diamino-6-(5-phospho-D-ribosylamino)pyrimidin-4(3H)-one => 5-Amino-6-(5'-phosphoribosylamino)uracil. 2,5-Diamino-6-(5-phospho-D-ribosylamino)pyrimidin-4(3H)-one + H2O <=> 5-Amino-6-(5'-phosphoribosylamino)uracil + Ammonia (R03459, EC 3.5.4.26). Catalysed by diaminohydroxyphosphoribosylaminopyrimidine deaminase / 5-amino-6-(5-phosphoribosylamino)uracil reductase: ribD (P0M04_32475).
3) 5-Amino-6-(5'-phosphoribosylamino)uracil => 5-Amino-6-(5'-phospho-D-ribitylamino)uracil. 5-Amino-6-(5'-phospho-D-ribitylamino)uracil + NADP+ <=> 5-Amino-6-(5'-phosphoribosylamino)uracil + NADPH + H+ (R03458, EC 1.1.1.193). Catalysed by diaminohydroxyphosphoribosylaminopyrimidine deaminase / 5-amino-6-(5-phosphoribosylamino)uracil reductase: ribD.
4) 5-Amino-6-(5'-phospho-D-ribitylamino)uracil => 5-Amino-6-(1-D-ribitylamino)uracil. 5-Amino-6-(5'-phospho-D-ribitylamino)uracil + H2O <=> 5-Amino-6-(1-D-ribitylamino)uracil + Orthophosphate (R07280, EC 3.1.3.104). Catalysed by FMN hydrolase / 5-amino-6-(5-phospho-D-ribitylamino)uracil phosphatase: P0M04_11285.
5) New starting compound: D-Ribulose 5-phosphate => L-3,4-Dihydroxybutan-2-one 4-phosphate. D-Ribulose 5-phosphate <=> L-3,4-Dihydroxybutan-2-one 4-phosphate + Formate (R07281, EC 4.1.99.12). Catalysed by 3,4-dihydroxy 2-butanone 4-phosphate synthase: ribB (P0M04_11500); 3,4-dihydroxy 2-butanone 4-phosphate synthase / GTP cyclohydrolase II: ribBA.
6) 5-Amino-6-(1-D-ribitylamino)uracil + L-3,4-Dihydroxybutan-2-one 4-phosphate => 6,7-Dimethyl-8-(D-ribityl)lumazine. 5-Amino-6-(1-D-ribitylamino)uracil + L-3,4-Dihydroxybutan-2-one 4-phosphate <=> 6,7-Dimethyl-8-(D-ribityl)lumazine + 2 H2O + Orthophosphate (R04457, EC 2.5.1.78). Catalysed by 6,7-dimethyl-8-ribityllumazine synthase: ribH (P0M04_32450).
7) 6,7-Dimethyl-8-(D-ribityl)lumazine => Riboflavin. 2 6,7-Dimethyl-8-(D-ribityl)lumazine <=> Riboflavin + 5-Amino-6-(1-D-ribitylamino)uracil (R00066, EC 2.5.1.9). Catalysed by riboflavin synthase: P0M04_32470.
8) Riboflavin => FMN. ATP + Riboflavin <=> ADP + FMN (R00549, EC 2.7.1.26). Catalysed by riboflavin kinase / FMN adenylyltransferase: P0M04_14885.
9) FMN => FAD. ATP + FMN <=> Diphosphate + FAD (R00161, EC 2.7.7.2). Catalysed by riboflavin kinase / FMN adenylyltransferase: P0M04_14885.

## Further reactions
* FMN => Riboflavin. FMN + H2O <=> Riboflavin + Orthophosphate (R00548, EC 3.1.3.102). Catalysed by FMN hydrolase / 5-amino-6-(5-phospho-D-ribitylamino)uracil phosphatase: P0M04_11285.
* Dimethylallyl phosphate + Reduced FMN => Prenylated FMNH2. Dimethylallyl phosphate + Reduced FMN <=> Prenylated FMNH2 + Orthophosphate (R11225, EC 2.5.1.129). Catalysed by flavin prenyltransferase: P0M04_09730.
* FMN => Reduced FMN. Reduced FMN + NADP+ <=> FMN + NADPH + H+ (R05706, EC 1.5.1.38). Catalysed by FMN reductase: ssuE (P0M04_06490), P0M04_23465.
* Dimethylallyl diphosphate => Dimethylallyl phosphate. Dimethylallyl diphosphate + H2O <=> Dimethylallyl phosphate + Orthophosphate (R12896, EC 3.6.1.-). Catalysed by ADP-ribose diphosphatase: P0M04_18200.

## Modules complete in this genome
* Riboflavin biosynthesis, plants and bacteria, GTP => riboflavin/FMN/FAD (M00125)
